A KEGG organism pathway
Organism: Pantoea piersonii (Prokaryotes > Bacteria > Enterobacteria > Pantoea)
Projected from a reference pathway through KEGG orthologs, so not all of it need apply to this organism.

Genes
  N5580_14015: beta-galactosidase [K01190; EC 3.2.1.23]

The pathway described above: Other glycan degradation - Pantoea piersonii
KEGG pathway kpie00511
Class: Metabolism > Glycan biosynthesis and metabolism
